A KEGG organism pathway
Organism: Cellulomonas wangleii (Prokaryotes > Bacteria > Actinomycetota > Cellulomonas)
Projected from a reference pathway through KEGG orthologs, so not all of it need apply to this organism.

Reaction sequence 1:
Step 1: D-Glucose 1-phosphate => dTDP-glucose. dTTP + D-Glucose 1-phosphate <=> Diphosphate + dTDP-glucose (R02328, EC 2.7.7.24). Catalysed by glucose-1-phosphate thymidylyltransferase: rfbA (KG103_11895).
Step 2: dTDP-glucose => dTDP-4-oxo-6-deoxy-D-glucose. dTDP-glucose <=> dTDP-4-oxo-6-deoxy-D-glucose + H2O (R06513, EC 4.2.1.46). Catalysed by dTDP-glucose 4,6-dehydratase: rfbB (KG103_12000).
Step 3: dTDP-4-oxo-6-deoxy-D-glucose <=> dTDP-4-dehydro-beta-L-rhamnose (R06514, EC 5.1.3.13). Catalysed by dTDP-4-dehydrorhamnose 3,5-epimerase: rfbC (KG103_11950), KG103_18300.
Step 4: dTDP-4-dehydro-beta-L-rhamnose => dTDP-L-rhamnose. dTDP-L-rhamnose + NADP+ <=> dTDP-4-dehydro-beta-L-rhamnose + NADPH + H+ (R02777, EC 1.1.1.133). Catalysed by dTDP-4-dehydrorhamnose reductase: rfbD (KG103_11935).

Reaction sequence 2:
Step 1: GDP-mannose => GDP-4-dehydro-6-deoxy-D-mannose. GDP-mannose <=> GDP-4-dehydro-6-deoxy-D-mannose + H2O (R00888, EC 4.2.1.47). Catalysed by GDPmannose 4,6-dehydratase: gmd (KG103_04660).
Step 2: GDP-4-dehydro-6-deoxy-D-mannose => GDP-L-fucose. GDP-L-fucose + NADP+ <=> GDP-4-dehydro-6-deoxy-D-mannose + NADPH + H+ (R05692, EC 1.1.1.271). Catalysed by GDP-L-fucose synthase: KG103_04655.

Reaction sequence 3:
Step 1: UDP-N-acetyl-alpha-D-glucosamine <=> UDP-N-acetyl-D-mannosamine (R00420, EC 5.1.3.14). Catalysed by UDP-N-acetylglucosamine 2-epimerase (non-hydrolysing): wecB (KG103_04010).
Step 2: UDP-N-acetyl-D-mannosamine => UDP-N-acetyl-D-mannosaminouronate. UDP-N-acetyl-D-mannosamine + 2 NAD+ + H2O <=> UDP-N-acetyl-D-mannosaminouronate + 2 NADH + 2 H+ (R03317, EC 1.1.1.336). Catalysed by UDP-N-acetyl-D-mannosaminuronic acid dehydrogenase: wecC (KG103_03975).

Further reactions:
* UDP-glucose => UDP-glucuronate. UDP-glucose + H2O + 2 NAD+ <=> UDP-glucuronate + 2 NADH + 2 H+ (R00286, EC 1.1.1.22). Catalysed by UDPglucose 6-dehydrogenase: KG103_16460.
* D-Mannose 1-phosphate <=> GDP-mannose. GTP + D-Mannose 1-phosphate <=> Diphosphate + GDP-mannose (R00885, EC 2.7.7.13). Catalysed by mannose-1-phosphate guanylyltransferase: KG103_05300.
* D-Glucose 1-phosphate <=> UDP-glucose. UTP + D-Glucose 1-phosphate <=> Diphosphate + UDP-glucose (R00289, EC 2.7.7.9). Catalysed by UTP--glucose-1-phosphate uridylyltransferase: KG103_04410.
* N-Acetyl-alpha-D-glucosamine 1-phosphate => UDP-N-acetyl-alpha-D-glucosamine. UTP + N-Acetyl-alpha-D-glucosamine 1-phosphate <=> Diphosphate + UDP-N-acetyl-alpha-D-glucosamine (R00416, EC 2.7.7.23). Catalysed by bifunctional UDP-N-acetylglucosamine pyrophosphorylase / glucosamine-1-phosphate N-acetyltransferase: glmU (KG103_04575).

This pathway is O-Antigen nucleotide sugar biosynthesis - Cellulomonas wangleii.
KEGG pathway cwan00541
Class: Metabolism > Glycan biosynthesis and metabolism

Modules complete in this genome:
* dTDP-L-Rha biosynthesis, Glc-1P => dTDP-L-Rha (M00793)
* GDP-L-Fuc biosynthesis, GDP-Man => GDP-L-Fuc (M01016)
* UDP-ManNAcA biosynthesis, UDP-GlcNAc => UDP-ManNAcA (M01014)
